Organism: Tripterygium wilfordii
Source: MapMan bin assignment (PLAZA 5.0)

Genes assigned to this bin (2):
- TWI15G0549
- TWI60G0810

MapMan bin: Vesicle trafficking > post-Golgi trafficking > target membrane fusion > regulation > regulatory protein (VPS45)
Identifier: 22.3.5.2.1
Parent bin: Vesicle trafficking > post-Golgi trafficking > target membrane fusion > regulation
